One subsystem of EMBL GEMs Paracoccus chinensis CGMCC 1 7655, a genome-scale metabolic model of Paracoccus chinensis CGMCC 1 7655: 7 reactions and 6 genes.
The model file names no subsystems; reactions are grouped by the subsystem or pathway that their identifiers have in BiGG, VMH, KEGG or MetaCyc, so a group may be only a fragment of its pathway.

- H2O + 3'-AMP → Adenosine + Phosphate in the cytosol. 3  nucleotidase  3  AMP (EC 3.1.3.6), encoded by WP_090755637.1.
- H2O + 3'-UMP → Phosphate + Uridine in the cytosol. 3  nucleotidase  3  UMP (EC 3.1.3.6), encoded by WP_090755637.1.
- H2O + 3'-cmp → Cytidine + Phosphate in the cytosol. 3  nucleotidase  3  cMP (EC 3.1.3.6), encoded by WP_090755637.1.
- H2O + 3'-GMP → Guanosine + Phosphate in the cytosol. 3  nucleotidase  guanosine 3  phosphate (EC 3.1.3.6), encoded by WP_090755637.1.
- ATP + N2-Formyl-N1-(5-phospho-D-ribosyl)glycinamide + L-Glutamine + H2O → ADP + 2-(Formamido)-N1-(5-phospho-D-ribosyl)acetamidine + L-Glutamate + 2 H+ + Phosphate in the cytosol. Phosphoribosylformylglycinamidine synthase (EC 6.3.5.3), encoded by WP_090753728.1 and WP_090754086.1 and WP_090755323.1.
- ATP + 2-(Formamido)-N1-(5-phospho-D-ribosyl)acetamidine → ADP + 5-amino-1-(5-phospho-D-ribosyl)imidazole + H+ + Phosphate in the cytosol. Phosphoribosylaminoimidazole synthetase (EC 6.3.3.1), encoded by WP_090754592.1.
- 2 H2O + O2 + Urate → Allantoin + CO2 + Hydrogen peroxide in the cytosol. Uricase (EC 1.7.3.3), encoded by WP_090754747.1.

Subsystem: Nucleotides and nucleic acids